Enterobactin biosynthesis in Pseudoduganella violacea

Class: Siderophore biosynthesis. Proteins placed by automatic annotation (unreviewed entries).

Member. Genes: FHS03_004007 (A0A7W5FVL8)
  apo-[aryl-carrier protein] + CoA = holo-[aryl-carrier protein] + adenosine 3',5'-bisphosphate + H(+) [RHEA:48404]
  apo-[peptidyl-carrier protein] + CoA = holo-[peptidyl-carrier protein] + adenosine 3',5'-bisphosphate + H(+) [RHEA:46228]
